Pathway: Ribosome - Acuticoccus sp. I52.16.1
KEGG pathway acut03010
Organism: Acuticoccus sp. I52.16.1 (Prokaryotes > Bacteria > Alphaproteobacteria > Acuticoccus)
Genes are placed on KEGG's reference pathway by orthology. The organism may not use every step.
Class: Genetic Information Processing > Translation

[Genes]
  rplA (MRB58_03625): large subunit ribosomal protein L1 [K02863]
  rplJ (MRB58_03615): large subunit ribosomal protein L10 [K02864]
  rplK (MRB58_03630): large subunit ribosomal protein L11 [K02867]
  rplM (MRB58_14365): large subunit ribosomal protein L13 [K02871]
  rplN (MRB58_05170): large subunit ribosomal protein L14 [K02874]
  rplO (MRB58_05125): large subunit ribosomal protein L15 [K02876]
  rplP (MRB58_05185): large subunit ribosomal protein L16 [K02878]
  rplQ (MRB58_05095): large subunit ribosomal protein L17 [K02879]
  rplR (MRB58_05140): large subunit ribosomal protein L18 [K02881]
  rplS (MRB58_09430): large subunit ribosomal protein L19 [K02884]
  rplB (MRB58_05205): large subunit ribosomal protein L2 [K02886]
  rplT (MRB58_09540): large subunit ribosomal protein L20 [K02887]
  rplV (MRB58_05195): large subunit ribosomal protein L22 [K02890]
  rplX (MRB58_05165): large subunit ribosomal protein L24 [K02895]
  MRB58_16590: 50S ribosomal protein L25/general stress protein Ctc [K02897]
  rpmA (MRB58_21820): large subunit ribosomal protein L27 [K02899]
  rpmB (MRB58_12940): large subunit ribosomal protein L28 [K02902]
  rpmC (MRB58_05180): large subunit ribosomal protein L29 [K02904]
  rplC (MRB58_05220): large subunit ribosomal protein L3 [K02906]
  rpmD (MRB58_05130): large subunit ribosomal protein L30 [K02907]
  rpmE (MRB58_18185): large subunit ribosomal protein L31 [K02909]
  rpmF (MRB58_07880): large subunit ribosomal protein L32 [K02911]
  rpmG (MRB58_04305): large subunit ribosomal protein L33 [K02913]
  rpmH (MRB58_16610): large subunit ribosomal protein L34 [K02914]
  rpmI (MRB58_09535): large subunit ribosomal protein L35 [K02916]
  ykgO (MRB58_13840): large subunit ribosomal protein L36 [K02919]
  rplD (MRB58_05215): large subunit ribosomal protein L4 [K02926]
  rplE (MRB58_05160): large subunit ribosomal protein L5 [K02931]
  rplF (MRB58_05145): large subunit ribosomal protein L6 [K02933]
  rplL (MRB58_03610): large subunit ribosomal protein L7/L12 [K02935]
  rplI (MRB58_18865): large subunit ribosomal protein L9 [K02939]
  rpsA (MRB58_16990): small subunit ribosomal protein S1 [K02945]
  rpsJ (MRB58_05225): small subunit ribosomal protein S10 [K02946]
  rpsK (MRB58_05105): small subunit ribosomal protein S11 [K02948]
  rpsL (MRB58_05255): small subunit ribosomal protein S12 [K02950]
  rpsM (MRB58_05110): small subunit ribosomal protein S13 [K02952]
  rpsN (MRB58_05155): small subunit ribosomal protein S14 [K02954]
  rpsO (MRB58_00825): small subunit ribosomal protein S15 [K02956]
  rpsP (MRB58_06905): small subunit ribosomal protein S16 [K02959]
  rpsR (MRB58_18870): small subunit ribosomal protein S18 [K02963]
  rpsS (MRB58_05200): small subunit ribosomal protein S19 [K02965]
  rpsB (MRB58_01065): small subunit ribosomal protein S2 [K02967]
  rpsT (MRB58_16475): small subunit ribosomal protein S20 [K02968]
  rpsU (MRB58_16045): small subunit ribosomal protein S21 [K02970]
  rpsC (MRB58_05190): small subunit ribosomal protein S3 [K02982]
  rpsD (MRB58_20505): small subunit ribosomal protein S4 [K02986]
  rpsE (MRB58_05135): small subunit ribosomal protein S5 [K02988]
  rpsF (MRB58_18875): small subunit ribosomal protein S6 [K02990]
  rpsG (MRB58_05250): small subunit ribosomal protein S7 [K02992]
  rpsH (MRB58_05150): small subunit ribosomal protein S8 [K02994]
  rpsI (MRB58_14370): small subunit ribosomal protein S9 [K02996]
